A KEGG organism pathway
Organism: Streptomyces gardneri (Prokaryotes > Bacteria > Actinomycetota > Streptomyces)
Projected from a reference pathway through KEGG orthologs, so not all of it need apply to this organism.

Reactions
* Geranylgeranyl diphosphate => Prephytoene diphosphate. 2 Geranylgeranyl diphosphate <=> Diphosphate + Prephytoene diphosphate (R02065, EC 2.5.1.32). Catalysed by 15-cis-phytoene synthase: hpnD (H4W23_32725), H4W23_39330.
* Prephytoene diphosphate => 15-cis-Phytoene. Prephytoene diphosphate <=> Diphosphate + 15-cis-Phytoene (R04218, EC 2.5.1.32). Catalysed by 15-cis-phytoene synthase: hpnD, H4W23_39330.
* Prephytoene diphosphate => 15-cis-Phytoene. Prephytoene diphosphate <=> all-trans-Phytoene + Diphosphate (R07270, EC 2.5.1.32). Catalysed by 15-cis-phytoene synthase: hpnD, H4W23_39330.

The pathway described above: Carotenoid biosynthesis - Streptomyces gardneri
KEGG pathway sgx00906
Class: Metabolism > Metabolism of terpenoids and polyketides
